Lipid IV(A) biosynthesis in Leptospira ognonensis

Class: Glycolipid biosynthesis. Proteins placed by automatic annotation (unreviewed entries).

Sub-pathway: lipid IV(A) from (3R)-3-hydroxytetradecanoyl-[acyl-carrier-protein] and UDP-N-acetyl-alpha-D-glucosamine
Step 2 of 6: UDP-3-O-acyl-N-acetylglucosamine deacetylase (EC 3.5.1.108). Genes: lpxC (EHQ58_02360, A0A4R9KAH1)
  a UDP-3-O-[(3R)-3-hydroxyacyl]-N-acetyl-alpha-D-glucosamine + H2O = a UDP-3-O-[(3R)-3-hydroxyacyl]-alpha-D-glucosamine + acetate [RHEA:67816]
Step 6 of 6: tetraacyldisaccharide 4'-kinase (EC 2.7.1.130). Genes: lpxK (EHQ58_05545, A0A4R9K505)
  a lipid A disaccharide + ATP = a lipid IVA + ADP + H(+) [RHEA:67840]
